NAD metabolism in Bifidobacterium adolescentis BBMN23
Subsystem of AGORA2 Bifidobacterium adolescentis BBMN23, a genome-scale metabolic model of Bifidobacterium adolescentis BBMN23, version 2.01. It holds 10 reactions and 8 genes.

reaction | equation | compartment | EC | gene rule | PMID
NAD Kinase | ATP + NAD+ → ADP + H+ + NADP+ | cytosol | 2.7.1.23 | Bifidobacterium_adolescentis_BBMN23__.RAST.CDS.1049 | -
NAD kinase (dTTP) | dTTP + NAD+ → dTDP + H+ + NADP+ | cytosol | 2.7.1.23 | Bifidobacterium_adolescentis_BBMN23__.RAST.CDS.1049 | -
nicotinamidase | H2O + Nicotinamide → Nicotinate + Ammonium | cytosol | 3.5.1.19 | Bifidobacterium_adolescentis_BBMN23__.RAST.CDS.984 | -
NAPRTase | H+ + Nicotinate + 5-Phospho-alpha-D-ribose 1-diphosphate → Nicotinate D-ribonucleotide + Diphosphate | cytosol | 2.4.2.11 | Bifidobacterium_adolescentis_BBMN23__.RAST.CDS.259 | -
Nicotinate-Nucleotide Adenylyltransferase | ATP + H+ + Nicotinate D-ribonucleotide → Deamino-NAD+ + Diphosphate | cytosol | 2.7.7.1, 2.7.7.18 | Bifidobacterium_adolescentis_BBMN23__.RAST.CDS.1024 | -
NAD synthase (nh3) | ATP + Deamino-NAD+ + Ammonium → AMP + H+ + NAD+ + Diphosphate | cytosol | 6.3.1.5, 6.3.5.1 | Bifidobacterium_adolescentis_BBMN23__.RAST.CDS.1139 | -
NAD Synthase (Glutamine-Hydrolysing) | ATP + Deamino-NAD+ + L-glutamine + H2O → AMP + L-glutamate + H+ + NAD+ + Diphosphate | cytosol | 6.3.5.1 | Bifidobacterium_adolescentis_BBMN23__.RAST.CDS.1139 | -
Nicotinate-nucleotide dimethylbenzimidazole phosphoribosyltransferase | 5,6-Dimethylbenzimidazole + Nicotinate D-ribonucleotide → N1-(5-Phospho-alpha-D-ribosyl)-5,6-dimethylbenzimidazole + H+ + Nicotinate | cytosol | 2.4.2.21 | - | -
NAD(P) transhydrogenase (B-specific) | NAD+ + NADPH ⇌ NADH + NADP+ | cytosol | 1.6.1.1 | (Bifidobacterium_adolescentis_BBMN23__.RAST.CDS.848 or Bifidobacterium_adolescentis_BBMN23__.RAST.CDS.849) or Bifidobacterium_adolescentis_BBMN23__.RAST.CDS.850 | -
NAD(P) transhydrogenase | 2 H+ [extracellular space] + NADH [cytosol] + NADP+ [cytosol] → 2 H+ [cytosol] + NAD+ [cytosol] + NADPH [cytosol] | several | 1.6.1.1 | (Bifidobacterium_adolescentis_BBMN23__.RAST.CDS.849 or Bifidobacterium_adolescentis_BBMN23__.RAST.CDS.848) and Bifidobacterium_adolescentis_BBMN23__.RAST.CDS.850 | -